Lipid IV(A) biosynthesis in Rubrivivax albus

Class: Glycolipid biosynthesis. Proteins placed by automatic annotation (unreviewed entries).

Sub-pathway: lipid IV(A) from (3R)-3-hydroxytetradecanoyl-[acyl-carrier-protein] and UDP-N-acetyl-alpha-D-glucosamine
Step 1 of 6: acyl-[acyl-carrier-protein]--UDP-N-acetylglucosamine O-acyltransferase (EC 2.3.1.129). Genes: lpxA (ENE75_04915, A0A437K1E6)
  a (3R)-hydroxyacyl-[ACP] + UDP-N-acetyl-alpha-D-glucosamine = a UDP-3-O-[(3R)-3-hydroxyacyl]-N-acetyl-alpha-D-glucosamine + holo-[ACP] [RHEA:67812]
Step 2 of 6: UDP-3-O-acyl-N-acetylglucosamine deacetylase (EC 3.5.1.108). Genes: lpxC (ENE75_01470, A0A437JZR5)
  a UDP-3-O-[(3R)-3-hydroxyacyl]-N-acetyl-alpha-D-glucosamine + H2O = a UDP-3-O-[(3R)-3-hydroxyacyl]-alpha-D-glucosamine + acetate [RHEA:67816]
Step 4 of 6: UDP-2,3-diacylglucosamine diphosphatase (EC 3.6.1.54). Genes: lpxH (ENE75_21480, A0A3S2TJL9)
  UDP-2-N,3-O-bis[(3R)-3-hydroxytetradecanoyl]-alpha-D-glucosamine + H2O = 2-N,3-O-bis[(3R)-3-hydroxytetradecanoyl]-alpha-D-glucosaminyl 1-phosphate + UMP + 2 H(+) [RHEA:25213]
Step 6 of 6: tetraacyldisaccharide 4'-kinase (EC 2.7.1.130). Genes: lpxK (ENE75_23690, A0A3S2U4S0)
  a lipid A disaccharide + ATP = a lipid IVA + ADP + H(+) [RHEA:67840]
